Gut microbiome atlas model msp_0382: Alanine, aspartate and glutamate metabolism
Organism: unclassified Lachnospiraceae (metagenomic species pangenome msp_0382)
15 reactions.
The model file names no subsystems; reactions are grouped by the subsystem or pathway that their identifiers have in BiGG, VMH, KEGG or MetaCyc, so a group may be only a fragment of its pathway.

- NADPH + NH3 + 2-Oxoglutarate + H+ => H2O + NADP + L-Glutamate in the cytosol. L-Glutamate:NADP+ oxidoreductase (deaminating) (EC 1.4.1.3, 1.4.1.4), no gene assigned.
- ATP + NH3 + L-Glutamate => ADP + Phosphate + L-Glutamine + H+ in the cytosol. L-Glutamate:ammonia ligase (ADP-forming) (EC 6.3.1.2), no gene assigned.
- NADPH + 2-Oxoglutarate + L-Glutamine + H+ => NADP + 2 L-Glutamate in the cytosol. L-Glutamate:NADP+ oxidoreductase (transaminating) (EC 1.4.1.13), no gene assigned.
- 2-Oxoglutarate + L-Alanine <=> Pyruvate + L-Glutamate in the cytosol. L-Alanine:2-oxoglutarate aminotransferase (EC 2.6.1.2), no gene assigned.
- L-Glutamate + H+ => CO2 + GABA in the cytosol. L-Glutamate 1-carboxy-lyase (EC 4.1.1.15, 4.1.1.19), no gene assigned.
- 2-Oxoglutarate + GABA <=> L-Glutamate + 4-Oxobutanoate in the cytosol. 4-Aminobutanoate:2-oxoglutarate aminotransferase (EC 2.6.1.19), no gene assigned.
- 2-Oxoglutarate + L-Aspartate <=> L-Glutamate + Oxaloacetate in the cytosol. L-Aspartate:2-oxoglutarate aminotransferase (EC 2.6.1.1), no gene assigned.
- H2O + L-Glutamine => NH3 + L-Glutamate in the cytosol. L-Glutamine amidohydrolase (EC 3.5.1.2, 3.5.1.38, 6.3.5.5), no gene assigned.
- H2O + ATP + L-Aspartate + L-Glutamine => PPi + AMP + L-Glutamate + L-Asparagine in the cytosol. L-aspartate:L-glutamine amido-ligase (AMP-forming) (EC 6.3.5.4), no gene assigned.
- H2O + L-Asparagine => NH3 + L-Aspartate in the cytosol. L-Asparagine amidohydrolase (EC 3.5.1.1, 3.5.1.38), no gene assigned.
- ATP + NH3 + L-Aspartate => PPi + AMP + L-Asparagine in the cytosol. L-Aspartate:ammonia ligase (AMP-forming) (EC 6.3.1.1), no gene assigned.
- L-Aspartate => NH3 + Fumarate in the cytosol. L-Aspartate ammonia-lyase (EC 3.5.1.38, 4.3.1.1), no gene assigned.
- ATP + L-Aspartate + Citrulline <=> PPi + AMP + L-Argininosuccinate in the cytosol. L-Citrulline:L-aspartate ligase (AMP-forming) (EC 6.3.4.5), no gene assigned.
- L-Argininosuccinate => L-Arginine + Fumarate in the cytosol. N-(L-Argininosuccinate) arginie-lyase (EC 4.3.2.1), no gene assigned.
- L-Glutamine + D-fructose-6-phosphate => L-Glutamate + D-Glucosamine phosphate in the cytosol. L-Glutamine:D-fructose-6-phosphate aminotransferase (hexose (EC 2.6.1.16), no gene assigned.